Organism: Luteococcus japonicus LSP_Lj1. Proteins placed by automatic annotation (unreviewed entries).

Sub-pathway: 7,8-diaminononanoate from 8-amino-7-oxononanoate (SAM route)
Step 1 of 1: adenosylmethionine--8-amino-7-oxononanoate transaminase (EC 2.6.1.62). Genes: bioA (FM114_12450, A0A1R4K9E8)
  (8S)-8-amino-7-oxononanoate + S-adenosyl-L-methionine = S-adenosyl-4-methylsulfanyl-2-oxobutanoate + (7R,8S)-7,8-diammoniononanoate [RHEA:16861]

Sub-pathway: biotin from 7,8-diaminononanoate
Step 1 of 2: dethiobiotin synthase (EC 6.3.3.3). Genes: bioD (FM114_12445, A0A1R4KA50)
  (7R,8S)-7,8-diammoniononanoate + CO2 + ATP = (4R,5S)-dethiobiotin + ADP + phosphate + 3 H(+) [RHEA:15805]
Step 2 of 2: biotin synthase (EC 2.8.1.6). Genes: bioB (FM114_07140, A0A1R4JEE3)
  (4R,5S)-dethiobiotin + (sulfur carrier)-SH + 2 reduced [2Fe-2S]-[ferredoxin] + 2 S-adenosyl-L-methionine = (sulfur carrier)-H + biotin + 2 5'-deoxyadenosine + 2 L-methionine + 2 oxidized [2Fe-2S]-[ferredoxin] [RHEA:22060]

Pathway: biotin biosynthesis (cofactor biosynthesis) in Luteococcus japonicus LSP_Lj1.
